One subsystem of 730.57 (emmamglass/PATHGENN), a genome-scale metabolic model of Pseudactinobacillus ducreyi: 7 reactions and 5 genes.
The model file names no subsystems; reactions are grouped by the subsystem or pathway that their identifiers have in BiGG, VMH, KEGG or MetaCyc, so a group may be only a fragment of its pathway.
Gene identifiers with a prefix, such as hdu:HD_0441, appear to be sequence matches in KEGG and can belong to other species.

1. 1-Deoxy-D-Xylulose-5-Phosphate Synthase, EC 2.2.1.7
   Pyruvate + H+ + Glyceraldehyde3-phosphate -> CO2 + 1-deoxy-D-xylulose5-phosphate  (cytosol)
   Genes: hdu:HD_0441

2. ATP:4-amino-2-methyl-5-phosphomethylpyrimidine phosphotransferase, EC 2.7.4.7
   4-Amino-5-phosphomethyl-2-methylpyrimidine + ATP -> ADP + 4-Amino-2-methyl-5-diphosphomethylpyrimidine  (cytosol)

3. 2-Methyl-4-Amino-5-Hydroxymethylpyrimidine-Diphosphate:4-Methyl-5-(2-Phosphoethyl)-Thiazole 2-Methyl-4-Aminopyridine-5-Methenyltransferase, EC 2.5.1.3
   4-Amino-2-methyl-5-diphosphomethylpyrimidine + 4-Methyl-5--2-phosphoethyl-thiazole + H+ -> PPi + Thiamine phosphate  (cytosol)

4. ATP:thiamin-phosphate phosphotransferase, EC 2.7.4.16
   Thiamine phosphate + ATP -> TPP + ADP  (cytosol)
   Genes: hdu:HD_0436

5. Thiamin Diphosphate Phosphohydrolase, EC 3.6.1.15
   H2O + TPP <-> Phosphate + H+ + Thiamine phosphate  (cytosol)
   Genes: psuu:Psuf_007680 or hdu:HD_1027

6. ATP:thiamine phosphotransferase, EC 2.7.1.89
   ADP + Thiamine phosphate -> Thiamin + ATP  (cytosol)
   Genes: hap:HAPS_1073

7. Rxnqt-4191.D, EC 3.1.3.-, 3.1.3.100, 3.1.3.2
   H2O + Thiamine phosphate -> Phosphate + H+ + Thiamin  (cytosol)
   Genes: psuu:Psuf_007680 or hdu:HD_1027

Subsystem: Thiamine metabolism